One subsystem of EMBL GEMs Porphyrobacter neustonensis DSM 9434, a genome-scale metabolic model of Porphyrobacter neustonensis DSM 9434: 15 reactions and 20 genes.
The model file names no subsystems; reactions are grouped by the subsystem or pathway that their identifiers have in BiGG, VMH, KEGG or MetaCyc, so a group may be only a fragment of its pathway.

reaction | equation | compartment | EC | gene rule | PMID
Cytochrome oxidase bd (ubiquinol-8: 2 protons) (periplasm) | 2 H+ [cytosol] + 0.5 O2 [cytosol] + Ubiquinol-8 [cytosol] => H2O [cytosol] + Ubiquinone-8 [cytosol] + 2 H+ [periplasm] | several | - | WP_068348801.1 and WP_068348804.1 | -
Formate dehydrogenase (quinone-8: 2 protons) | Formate [cytosol] + 3 H+ [cytosol] + Ubiquinone-8 [cytosol] => CO2 [cytosol] + Ubiquinol-8 [cytosol] + 2 H+ [extracellular space] | several | 1.2.2.1 | WP_082925378.1 | -
Glycerol-3-phosphate dehydrogenase (ubiquinone-8) | Glycerol 3-phosphate + Ubiquinone-8 => Dihydroxyacetone phosphate + Ubiquinol-8 | cytosol | - | WP_068353056.1 or WP_082925635.1 | -
Glucose dehydrogenase (ubiquinone-8 as acceptor) (periplasm) | Ubiquinone-8 [cytosol] + D-Glucose [periplasm] + H2O [periplasm] => Ubiquinol-8 [cytosol] + D-Gluconate [periplasm] + H+ [periplasm] | several | - | WP_068351158.1 | -
L-Lactate dehydrogenase (ubiquinone) | L-Lactate + Ubiquinone-8 => Pyruvate + Ubiquinol-8 | cytosol | 1.1.2.3 | WP_068352014.1 or WP_068353048.1 | -
L-Lactate dehydrogenase (menaquinone) | L-Lactate + Menaquinone 8 => Menaquinol 8 + Pyruvate | cytosol | 1.1.2.3 | WP_068352014.1 or WP_068353048.1 | -
NADH dehydrogenase (menaquinone-8 & 0 protons) | H+ + Menaquinone 8 + NADH => Menaquinol 8 + NAD+ | cytosol | - | WP_068351524.1 | -
NADH dehydrogenase (ubiquinone-8 ) | H+ + NADH + Ubiquinone-8 => NAD+ + Ubiquinol-8 | cytosol | - | WP_068351524.1 or WP_068352361.1 | -
NADH dehydrogenase (demethylmenaquinone-8 & 0 protons) | 2-Demethylmenaquinone 8 + H+ + NADH => 2-Demethylmenaquinol 8 + NAD+ | cytosol | - | WP_068351524.1 | -
NADPH Quinone Reductase (Ubiquinone-8) | H+ + NADPH + Ubiquinone-8 => NADP+ + Ubiquinol-8 | cytosol | - | WP_068348891.1 or WP_068349851.1 | -
NAD transhydrogenase | NAD+ + NADPH => NADH + NADP+ | cytosol | 1.6.1.3 | WP_068351168.1 and WP_068351177.1 | -
QRr | H+ + NADPH + Ubiquinone => NADP+ + Ubiquinol | cytosol | - | WP_068353631.1 | -
NAD(P) transhydrogenase | NADH [cytosol] + NADP+ [cytosol] + 2 H+ [extracellular space] => 2 H+ [cytosol] + NAD+ [cytosol] + NADPH [cytosol] | several | 1.6.1.1 | WP_068351168.1 and WP_068351177.1 | -
NAD(P) transhydrogenase (periplasm) | NADH [cytosol] + NADP+ [cytosol] + 2 H+ [periplasm] => 2 H+ [cytosol] + NAD+ [cytosol] + NADPH [cytosol] | several | 1.6.1.1 | WP_068351168.1 and WP_068351177.1 | -
Thioredoxin reductase (NADPH) | H+ + NADPH + Oxidized thioredoxin => NADP+ + Reduced thioredoxin | cytosol | 1.8.1.9 | WP_068348412.1 or WP_068351135.1 or WP_068353897.1 or WP_082925640.1 or (WP_068348412.1 and WP_068351840.1) or (WP_068348412.1 and WP_082925640.1) | -

Subsystem: Oxidative Phosphorylation